RNA processing > messenger ribonucleoparticle (mRNP) export > TREX/THO mRNP trafficking complex > THO subcomplex > component THOC3/Tex1
Prasinoderma coloniale, MapMan bin assignment (PLAZA 5.0)

Identifier: 16.10.1.1.3
Parent bin: RNA processing > messenger ribonucleoparticle (mRNP) export > TREX/THO mRNP trafficking complex > THO subcomplex

Genes assigned to this bin (1):
- PRCOL_00000749
